Organism: Malus domestica
Source: MapMan bin assignment (PLAZA 5.0)

Male germ division (13):
MD00G1058800, MD01G1178100, MD03G1070000, MD04G1153100, MD05G1134500, MD05G1346800, MD07G1101000, MD08G1089900, MD10G1139600, MD10G1321400, MD11G1073800, MD12G1166600, MD15G1074300

Gamete fusion (6):
MD00G1130800, MD01G1001000, MD04G1066100, MD09G1051900, MD10G1029400, MD15G1340900

Embryogenesis (14):
MD00G1080400, MD09G1266100, MD03G1160200, MD10G1276700, MD13G1185900, MD09G1082500, MD09G1119800, MD03G1229800, MD16G1186700, MD11G1250300, MD14G1043800, MD11G1176400, MD12G1045000, MD17G1110600

MapMan bin: Cell cycle organisation > germline development
Identifier: 13.7
Parent bin: Cell cycle organisation
Child terms with annotated genes: Cell cycle organisation > germline development > male germ cell division (13); Cell cycle organisation > germline development > gamete fusion (6); Cell cycle organisation > germline development > embryogenesis (14)
